One subsystem of EMBL GEMs Microbispora rosea ATCC 12950, a genome-scale metabolic model of Microbispora rosea ATCC 12950: 4 reactions and 6 genes.
The model file names no subsystems; reactions are grouped by the subsystem or pathway that their identifiers have in BiGG, VMH, KEGG or MetaCyc, so a group may be only a fragment of its pathway.

1. BMNMSHS
   Mycothiol (reduced) + Bimane → 2 H+ + Bimane conjugated mycothiol (mtb)  (cytosol)

2. Cys-1D-myo-inositol 2-deoxy-D-glucopyranoside synthase
   ATP + L-Cysteine + 1D-myo-inositol 2-deoxy-D-glucopyranoside → AMP + 2 H+ + Diphosphate + Cys-1D-myo-inositol 2-deoxy-D-glucopyranoside  (cytosol)
   Genes: WP_076437574.1

3. Peroxidase (multiple substrates), EC 1.11.1.7
   Hydrogen peroxide + Methanol → Formaldehyde + 2 H2O  (cytosol)
   Genes: WP_076435647.1

4. Aldehyde dehydrogenase  formaldehyde  NAD, EC 1.2.1.46
   Formaldehyde + H2O + Nicotinamide adenine dinucleotide → Formate + 2 H+ + Nicotinamide adenine dinucleotide - reduced  (cytosol)
   Genes: WP_076433144.1 or WP_076438147.1 or WP_076438230.1 or WP_076439133.1

Genes: WP_076433144.1, WP_076438147.1, WP_076438230.1, WP_076439133.1, WP_076437574.1, WP_076435647.1

Subsystem: Redox Metabolism